EIF5A hypusination in Cochlearius cochlearius

Class: Protein modification. Proteins placed by automatic annotation (unreviewed entries).

Member: deoxyhypusine monooxygenase (EC 1.14.99.29). Genes: Dohh (COCCOC_R00963, A0A7K8Q0G4)
  [eIF5A protein]-deoxyhypusine + AH2 + O2 = [eIF5A protein]-hypusine + A + H2O [RHEA:14101]
